Tetrahydrofolate interconversion in Clostridium uliginosum

Class: One-carbon metabolism. Proteins placed by automatic annotation (unreviewed entries).

Member: glycine hydroxymethyltransferase (EC 2.1.2.1). Genes: glyA (SAMN05421842_11261, A0A1I1N2P4)
  (6R)-5,10-methylene-5,6,7,8-tetrahydrofolate + glycine + H2O = (6S)-5,6,7,8-tetrahydrofolate + L-serine [RHEA:15481]
Member: formate--tetrahydrofolate ligase (EC 6.3.4.3). Genes: fhs (SAMN05421842_10715, A0A1I1L115)
  (6S)-5,6,7,8-tetrahydrofolate + formate + ATP = (6R)-10-formyltetrahydrofolate + ADP + phosphate [RHEA:20221]
Member: methenyltetrahydrofolate cyclohydrolase (EC 3.5.4.9); methylenetetrahydrofolate dehydrogenase (NADP(+)) (EC 1.5.1.5). Genes: folD (SAMN05421842_11549, A0A1I1NHT5)
  (6R)-5,10-methenyltetrahydrofolate + H2O = (6R)-10-formyltetrahydrofolate + H(+) [RHEA:23700]
  (6R)-5,10-methylene-5,6,7,8-tetrahydrofolate + NADP(+) = (6R)-5,10-methenyltetrahydrofolate + NADPH [RHEA:22812]
Other members. Genes: SAMN05421842_1135 (A0A1I1MYZ0)
